A KEGG organism pathway
Organism: Polynucleobacter wuianus (Prokaryotes > Bacteria > Betaproteobacteria > Polynucleobacter)
Genes are placed on KEGG's reference pathway by orthology. The organism may not use every step.

Genes
* A8O14_02060: ribonuclease III [K03685; EC 3.1.26.3]
* A8O14_07625: oligoribonuclease [K13288; EC 3.1.-.-]

Name of this pathway: Ribosome biogenesis in eukaryotes - Polynucleobacter wuianus
KEGG pathway pwu03008
Class: Genetic Information Processing > Translation
